Pyrimidine biosynthesis in Flaviramulus BrNp1-15

Genome GCF_022259695.1 (Bacteroidota); 9 of 10 orthologous groups present.

- PyrB, Asparta (COG0540; Hte carbamoyltransferase, catalytic subunit): MBM09_RS09220 (WP_238673417.1, 309 aa)
- AllB, Dihydroorotase (COG0044; EC 3.5.2.3): MBM09_RS01000 (WP_238674986.1, 381 aa), MBM09_RS03455 (WP_238675461.1, 447 aa), MBM09_RS06565 (WP_238676050.1, 417 aa)
  (S)-dihydroorotate + H2O = N-carbamoyl-L-aspartate + H(+)
- PyrD, Dihydroorotate dehydrogenase (COG0167; EC 1.3.5.2): MBM09_RS12045 (WP_238673979.1, 343 aa)
  (S)-dihydroorotate + a quinone = orotate + a quinol
- PyrE, Orotate phosphoribosyltransferase (COG0461; EC 2.4.2.10): MBM09_RS13540 (WP_238674255.1, 214 aa)
  orotidine 5'-phosphate + diphosphate = orotate + 5-phospho-alpha-D-ribose 1-diphosphate
- PyrF, Orotidine-5'-phosphate decarboxylase (COG0284; EC 4.1.1.23): MBM09_RS12685 (WP_238674092.1, 271 aa)
  orotidine 5'-phosphate + H(+) = UMP + CO2
- Adk, Adenylate kinase (COG0563; EC 2.7.4.3): MBM09_RS04210 (WP_238675608.1, 369 aa)
  AMP + ATP = 2 ADP
- PyrH, Uridylate kinase (COG0528; EC 2.7.4.22): MBM09_RS00400 (WP_238674870.1, 235 aa)
  UMP + ATP = UDP + ADP
- Ndk, Nucleoside diphosphate kinase (COG0105; EC 2.7.4.6): MBM09_RS04785 (WP_238675711.1, 139 aa)
  (1) a ribonucleoside 5'-diphosphate + ATP = a ribonucleoside 5'-triphosphate + ADP. (2) a 2'-deoxyribonucleoside 5'-diphosphate + ATP = a 2'-deoxyribonucleoside 5'-triphosphate + ADP
- PyrG, CTP synthase (UTP-ammonia lyase) (COG0504; EC 6.3.4.2): MBM09_RS11565 (WP_238673885.1, 547 aa)
  UTP + L-glutamine + ATP + H2O = CTP + L-glutamate + ADP + phosphate + 2 H(+)
Not found in this genome: PyrC (COG0418)
